# mTOR signaling pathway - Centruroides vittatus (striped bark scorpion)
KEGG pathway cvs04150
Organism: Centruroides vittatus (striped bark scorpion) (Eukaryotes > Animals > other Arthropods > Chelicerates)
Genes are placed on KEGG's reference pathway by orthology. The organism may not use every step.
Only part of this genome's gene assignments is listed here.
Class: Environmental Information Processing > Signal transduction

The mammalian (mechanistic) target of rapamycin (mTOR) is a highly conserved serine/threonine protein kinase, which exists in two complexes termed mTOR complex 1 (mTORC1) and 2 (mTORC2). mTORC1 contains mTOR, Raptor, PRAS40, Deptor, mLST8, Tel2 and Tti1. mTORC1 is activated by the presence of growth factors, amino acids, energy status, stress and oxygen levels to regulate several biological processes, including lipid metabolism, autophagy, protein synthesis and ribosome biogenesis. On the other hand, mTORC2, which consists of mTOR, mSin1, Rictor, Protor, Deptor, mLST8, Tel2 and Tti1, responds to growth factors and controls cytoskeletal organization, metabolism and survival.

Interactions and regulation (reference wiring, genes placed by orthology):
- Key: -> activation, -| inhibition, => induced expression, =| repressed expression, --- binding, -+- dissociation, ..> indirect effect, -/- lost interaction, ... state change.
- mio group (mio, Nup44A, Wdr24, Wdr59, Sec13) -| Iml1/Nprl2/Nprl3
- Iml1/Nprl2/Nprl3 -| RagA-B
- RagA-B --- RagC-D
- AMP -> AMPKalpha
- AMPKalpha -> the complex of gig + TBC1d7 (phosphorylation)
- AMPKalpha -| 136989972 [MTOR] (phosphorylation)
- the complex of gig + TBC1d7 -| 136980447 [RHEB]
- 136980447 [RHEB] -> 136989972 [MTOR]
- 136989972 [MTOR] --- Lst8; 136976052 [TELO2]; raptor; Tti1
- 136989972 [MTOR] -> 136972962 [CLIP1]; Lpin; 136981741 [RPS6KB] (phosphorylation)
- 136989972 [MTOR] -| 136984399 [ULK2]; Thor (phosphorylation)
- 136976052 [TELO2] --- Tti1
- Thor -| 136977563 [EIF4E]
- 136981741 [RPS6KB] -> eIF4B; 136970591 [RP-S6e] (phosphorylation)
- the complex of Lkb1 + Stlk + Mo25 -> AMPKalpha (phosphorylation)
- 136985533 [SLC38A9] -> Lamtor2 group (Lamtor2, Lamtor3, Lamtor4, 136988738 [LAMTOR1])
- Lamtor2 group -> the complex of RagA-B + RagC-D
- the complex of RagA-B + RagC-D -> 136989972 [MTOR]
- Vha44 group (Vha44, Vha26, Vha14-1, VhaSFD, 136986149 [ATPeV1A], 136983110 [ATPeV1B], 136986307 [ATPeV1D]) -> Lamtor2 group
- BHD -> the complex of RagA-B + RagC-D
- Skp2 -| RagA-B (ubiquitination)
- Wnt6 group (Wnt6, 136973800 [WNT2], 136979074 [WNT5], 136989402 [WNT6], 136968934 [WNT9], 136973788 [WNT16]) -> the complex of fz/136969852 [FZD5_8]/136968616 [FZD9_10] + arr
- the complex of fz/136969852 [FZD5_8]/136968616 [FZD9_10] + arr -> dsh
- dsh -| sgg
- sgg -> the complex of gig + TBC1d7 (phosphorylation)
- fz/136969852 [FZD5_8]/136968616 [FZD9_10] --- arr
- IKKbeta -| the complex of gig + TBC1d7 (phosphorylation)
- 136983408 [PTEN] -| Phosphatidylinositol-3,4,5-trisphosphate (phosphorylation)
- Phosphatidylinositol-3,4,5-trisphosphate -> Pdk1
- Pdk1 -> 136972120 [AKT]/136985658 [AKT] (phosphorylation)
- 136972120 [AKT]/136985658 [AKT] -| the complex of gig + TBC1d7 (phosphorylation)
- 136984279 [INSR] -> drk/136973176 [GRB2]
- drk/136973176 [GRB2] -> Sos
- Sos -> 136968385 [KRAS]
- 136968385 [KRAS] -> 136977524 [BRAF]
- 136977524 [BRAF] -> Dsor1 (phosphorylation)
- Dsor1 -> 136976650 [ERK] (phosphorylation)
- 136976650 [ERK] -> S6kII/136970989 [RPS6KA] (phosphorylation)
- 136976650 [ERK] -| the complex of gig + TBC1d7 (phosphorylation)
- S6kII/136970989 [RPS6KA] -| the complex of gig + TBC1d7 (phosphorylation)
- Pi3K92E/136976993 [PIK3CA_B_D] -> Phosphatidylinositol-3,4,5-trisphosphate
- Pi3K92E/136976993 [PIK3CA_B_D] -> 136989972 [MTOR] (phosphorylation)
- 136989972 [MTOR] --- rictor
- 136989972 [MTOR] -> 136981994 [RHOA]; 136971791 [SGK1] (phosphorylation)
- rictor --- Sin1; 136983999 [PRR5]

Genes:
- 136973800: wingless-type MMTV integration site family, member 2 [K00182]
- 136979074: wingless-type MMTV integration site family, member 5 [K00444]
- Wnt6 (136969354): wingless-type MMTV integration site family, member 6 [K00445]
- 136989402: wingless-type MMTV integration site family, member 6 [K00445]
- 136976993: phosphatidylinositol-4,5-bisphosphate 3-kinase catalytic subunit alpha/beta/delta [K00922; EC 2.7.1.153]
- Pi3K92E (136990053): phosphatidylinositol-4,5-bisphosphate 3-kinase catalytic subunit alpha/beta/delta [K00922; EC 2.7.1.153]
- 136968934: wingless-type MMTV integration site family, member 9 [K01064]
- 136983408: phosphatidylinositol-3,4,5-trisphosphate 3-phosphatase and dual-specificity protein phosphatase PTEN [K01110; EC 3.1.3.16, 3.1.3.48, 3.1.3.67]
- 136973788: wingless-type MMTV integration site family, member 16 [K01558]
- VhaSFD (136972103): V-type H+-transporting ATPase subunit H [K02144]
- 136986149: V-type H+-transporting ATPase subunit A [K02145; EC 7.1.2.2]
- 136983110: V-type proton ATPase subunit B [K02147]
- Vha44 (136984701): V-type H+-transporting ATPase subunit C [K02148]
- 136986307: V-type H+-transporting ATPase subunit D [K02149]
- Vha26 (136973420): V-type H+-transporting ATPase subunit E [K02150]
- Vha14-1 (136971180): V-type H+-transporting ATPase subunit F [K02151]
- dsh (136986830): segment polarity protein dishevelled [K02353]
- 136969852: frizzled 5/8 [K02375]
- fz (136969857): frizzled 1/7 [K02432]
- 136968616: frizzled 9/10 [K02842]
- 136970591: small ribosomal subunit protein eS6-like [K02991]
- arr (136978023): low density lipoprotein receptor-related protein 5/6 [K03068]
- sgg (136977673): glycogen synthase kinase 3 beta [K03083; EC 2.7.11.26]
- Sos (136988055): son of sevenless [K03099]
- eIF4B (136990058): translation initiation factor 4B [K03258]
- 136977563: eukaryotic translation initiation factor 4E-1A-like [K03259]
- Skp2 (136982816): F-box and leucine-rich repeat protein 1 (S-phase kinase-associated protein 2) [K03875]
- drk (136968490): growth factor receptor-bound protein 2 [K04364]
- 136973176: growth factor receptor-bound protein 2 [K04364]
- 136977524: B-Raf proto-oncogene serine/threonine-protein kinase [K04365; EC 2.7.11.1]
- Dsor1 (136979224): mitogen-activated protein kinase kinase 1 [K04368; EC 2.7.12.2]
- Lamtor3 (136972159): ragulator complex protein LAMTOR3 [K04370]
- 136976650: mitogen-activated protein kinase 1/3 [K04371; EC 2.7.11.24]
- 136970989: ribosomal protein S6 kinase alpha-1/2/3/6 [K04373; EC 2.7.11.1]
- S6kII (136974159): ribosomal protein S6 kinase alpha-1/2/3/6 [K04373; EC 2.7.11.1]
- 136972120: RAC-gamma serine/threonine-protein kinase-like [K04456; EC 2.7.11.1]
- 136985658: RAC-gamma serine/threonine-protein kinase-like [K04456; EC 2.7.11.1]
- 136981994: ras-like GTP-binding protein Rho1 isoform X1 [K04513]
- 136984279: insulin-like peptide receptor [K04527; EC 2.7.10.1]
- 136981741: ribosomal protein S6 kinase beta [K04688; EC 2.7.11.1]
- Pdk1 (136986131): 3-phosphoinositide dependent protein kinase-1 [K06276; EC 2.7.11.1]
- AMPKalpha (136989511): 5'-AMP-activated protein kinase, catalytic alpha subunit [K07198; EC 2.7.11.31]
- 136989972: serine/threonine-protein kinase mTOR [K07203; EC 2.7.11.1]
- raptor (136975078): regulatory associated protein of mTOR [K07204]
- Thor (136985117): eukaryotic translation initiation factor 4E binding protein 1 [K07205]
- gig (136985075): tuberous sclerosis 2 [K07207]
- 136980447: Ras homolog enriched in brain [K07208]
- IKKbeta (136987834): inhibitor of nuclear factor kappa-B kinase subunit beta [K07209; EC 2.7.11.10]
- Lkb1 (136969058): serine/threonine-protein kinase 11 [K07298; EC 2.7.11.1]
- 136968385: ras-like protein 1 [K07827]
- Lst8 (136987153): target of rapamycin complex subunit LST8 [K08266]
- rictor (136984014): rapamycin-insensitive companion of mTOR [K08267]
- 136984399: serine/threonine-protein kinase unc-51-like [K08269; EC 2.7.11.1]
- Stlk (136989423): STE20-related kinase adapter protein alpha [K08271]
- Mo25 (136971402): calcium binding protein 39 [K08272]
- BHD (136988502): folliculin [K09594]
- 136972962: CAP-Gly domain-containing linker protein 1 [K10421]
- 136976052: telomere length regulation protein [K11137]
- 136971791: serum/glucocorticoid-regulated kinase 1 [K13302; EC 2.7.11.1]
- 136983195: Y+L amino acid transporter 2-like [K13780]
- 136989514: large neutral amino acids transporter small subunit 1-like [K13780]
- 136990498: Y+L amino acid transporter 2-like [K13780]
- Sec13 (136989887): protein transport protein SEC13 [K14004]
- Nup44A (136982965): nucleoporin SEH1 [K14299]
- 136985533: sodium-coupled neutral amino acid transporter 9 homolog [K14995]
- Lpin (136988461): phosphatidate phosphatase LPIN [K15728; EC 3.1.3.4]
- RagA-B (136988571): Ras-related GTP-binding protein A/B [K16185]
- RagC-D (136968528): Ras-related GTP-binding protein C/D [K16186]
- TBC1d7 (136975781): TBC1 domain family member 7 [K20396]
- 136988738: ragulator complex protein LAMTOR1-like isoform X1 [K20397]
- Lamtor2 (136989811): ragulator complex protein LAMTOR2 [K20398]
- Lamtor4 (136976447): ragulator complex protein LAMTOR4 [K20399]
- Tti1 (136982152): TELO2-interacting protein 1 [K20403]
- Iml1 (136980175): SEA/GATOR complex protein SEA1/DEPDC5 [K20404]
- Nprl2 (136970001): nitrogen permease regulator 2 [K20405]
- Nprl3 (136986775): nitrogen permease regulator 3 [K20406]
- mio (136990554): SEA/GATOR complex protein SEA4/MIOS [K20407]
- Wdr24 (136975511): SEA/GATOR complex protein SEA2/WDR24 [K20408]
- Wdr59 (136971607): SEA/GATOR complex protein SEA3/WDR59 [K20409]
- Sin1 (136979665): target of rapamycin complex 2 subunit MAPKAP1/AVO1 [K20410]
- 136983999: proline-rich protein 5 [K20411]
